A KEGG organism pathway
Organism: Paenibacillus lautus (Prokaryotes > Bacteria > Bacilli > Paenibacillus)
Genes are placed on KEGG's reference pathway by orthology. The organism may not use every step.

## Reaction sequence 1
(1) L-Histidine <=> D-Histidine (R12313, EC 5.1.1.24). Catalysed by histidine racemase: D5F53_15610.
(2) D-Histidine => (2S)-2-Amino-4-{[(1R)-1-carboxy-2-(1H-imidazol-4-yl)ethyl]amino}butanoate. S-Adenosyl-L-methionine + D-Histidine <=> (2S)-2-Amino-4-{[(1R)-1-carboxy-2-(1H-imidazol-4-yl)ethyl]amino}butanoate + 5'-Methylthioadenosine (R12341, EC 2.5.1.152). Catalysed by histidine 2-aminobutanoyltransferase: D5F53_15605.
(3) (2S)-2-Amino-4-{[(1R)-1-carboxy-2-(1H-imidazol-4-yl)ethyl]amino}butanoate => Staphylopine. Staphylopine + NADP+ + H2O <=> (2S)-2-Amino-4-{[(1R)-1-carboxy-2-(1H-imidazol-4-yl)ethyl]amino}butanoate + Pyruvate + NADPH + H+ (R12237, EC 1.5.1.52). Catalysed by staphylopine/pseudopaline/yersinopine dehydrogenase: D5F53_15600.

## Further reactions
* L-Arginine <=> D-Arginine (R00567, EC 5.1.1.10). Catalysed by amino-acid racemase: D5F53_12270.
* L-Alanine <=> D-Alanine (R00401, EC 5.1.1.1). Catalysed by alanine racemase: alr (D5F53_03665).
* D-Alanine => D-Alanyl-D-alanine. ATP + 2 D-Alanine <=> ADP + Orthophosphate + D-Alanyl-D-alanine (R01150, EC 6.3.2.4). Catalysed by D-alanine-D-alanine ligase: D5F53_06875, D5F53_25260.
* L-Glutamine <=> D-Glutamine (R00579, EC 5.1.1.10). Catalysed by amino-acid racemase: D5F53_12270.
* D-Glutamine => D-Glutamate. D-Glutamine + H2O <=> D-Glutamate + Ammonia (R01579, EC 3.5.1.2). Catalysed by glutaminase: glsA (D5F53_16470); phosphoribosylformylglycinamidine synthase subunit PurQ / glutaminase: purQ (D5F53_24870).
* D-Glutamate => UDP-N-acetylmuramoyl-L-alanyl-D-glutamate. ATP + UDP-N-acetylmuramoyl-L-alanine + D-Glutamate <=> ADP + Orthophosphate + UDP-N-acetylmuramoyl-L-alanyl-D-glutamate (R02783, EC 6.3.2.9). Catalysed by UDP-N-acetylmuramoylalanine--D-glutamate ligase: D5F53_20570.
* L-Glutamate <=> D-Glutamate (R00260, EC 5.1.1.3). Catalysed by glutamate racemase: racE (D5F53_07000), murI (D5F53_07900).
* L-Serine <=> D-Serine (R00589, EC 5.1.1.10). Catalysed by amino-acid racemase: D5F53_12270.
* L-Ornithine <=> D-Ornithine (R00672, EC 5.1.1.10). Catalysed by amino-acid racemase: D5F53_12270.
* L-Cysteine <=> D-Cysteine (R00903, EC 5.1.1.10). Catalysed by amino-acid racemase: D5F53_12270.
* LL-2,6-Diaminoheptanedioate <=> meso-2,6-Diaminoheptanedioate (R02735, EC 5.1.1.7). Catalysed by diaminopimelate epimerase: D5F53_19955.
* meso-2,6-Diaminoheptanedioate => L-Lysine. meso-2,6-Diaminoheptanedioate <=> L-Lysine + CO2 (R00451, EC 4.1.1.20). Catalysed by diaminopimelate decarboxylase: lysA (D5F53_18910).
* L-Lysine <=> D-Lysine (R00460, EC 5.1.1.10). Catalysed by amino-acid racemase: D5F53_12270.
* Pseudopaline + NADP+ + H2O <=> N-[(3S)-3-Amino-3-carboxypropyl]-L-histidine + 2-Oxoglutarate + NADPH + H+ (R13703). Catalysed by staphylopine/pseudopaline/yersinopine dehydrogenase: D5F53_15600.

This pathway is D-Amino acid metabolism - Paenibacillus lautus.
KEGG pathway plw00470
Class: Metabolism > Metabolism of other amino acids

## Modules complete in this genome
* Staphylopine biosynthesis, L-histidine => staphylopine (M00949)
